Organism: Calditerrivibrio nitroreducens DSM 19672, genome GCF_000183405.1 (Deferribacterota); 11 of 11 orthologous groups of one pathway present.

- PrsA, Phosphoribosylpyrophosphate synthetase (COG0462; EC 2.7.6.1): CALNI_RS01175 (WP_013450369.1, 315 aa)
- HisG, ATP phosphoribosyltransferase (COG0040; EC 2.4.2.17): CALNI_RS01480 (WP_013450428.1, 206 aa)
- HisI2, Phosphoribosyl-ATP pyrophosphohydrolase (COG0140; EC 3.6.1.31): CALNI_RS01305 (WP_013450395.1, 94 aa)
- HisI1, Phosphoribosyl-AMP cyclohydrolase (COG0139; EC 3.5.4.19): CALNI_RS07385 (WP_013451584.1, 112 aa)
- HisA, Phosphoribosylformimino-5-aminoimidazole carboxamide ribonucleotide (ProFAR) isomerase (COG0106; EC 5.3.1.16): CALNI_RS09815 (WP_013452049.1, 236 aa)
- HisF, Imidazole glycerol-phosphate, synthase subunit (COG0107; EC 4.3.2.10): CALNI_RS01310 (WP_013450396.1, 253 aa)
- HisH, Imidazole glycerol-phosphate synthase, glutamine amidotransferase subunit (COG0118; EC 4.3.2.10): CALNI_RS09820 (WP_013452050.1, 202 aa)
- HisB2, Imidazole glycerol-phosphate dehydratase (COG0131; EC 4.2.1.19): CALNI_RS09825 (WP_013452051.1, 194 aa)
- HisB1/GmhB, Histidinol phosphatase, HAD superfamily (COG0241; EC 3.1.3.15): CALNI_RS02540 (WP_013450635.1, 192 aa)
- HIS2, Histidinol phosphatase, PHP family (COG1387; EC 3.1.3.15): CALNI_RS09380 (WP_013451974.1, 220 aa)
- HisD, Histidinol dehydrogenase (COG0141; EC 1.1.1.23): CALNI_RS06400 (WP_013451397.1, 419 aa)

Pathway or system: Histidine biosynthesis.
